L-arabinan degradation in Neolewinella xylanilytica

Class: Glycan metabolism. Proteins placed by automatic annotation (unreviewed entries).

Other members. Genes: CLV84_3073 (A0A2S6I4S3)
